Organism: Modestobacter caceresii. Proteins placed by automatic annotation (unreviewed entries).

Member: phosphoenolpyruvate guanylyltransferase (EC 2.7.7.105). Genes: fbiD (IN07_21550, A0A098Y280)
  phosphoenolpyruvate + GTP + H(+) = enolpyruvoyl-2-diphospho-5'-guanosine + diphosphate [RHEA:30519]

Pathway: coenzyme F420 biosynthesis (cofactor biosynthesis) in Modestobacter caceresii.
